Inositol phosphate metabolism - Komagataeibacter europaeus
KEGG pathway keu00562
Organism: Komagataeibacter europaeus (Prokaryotes > Bacteria > Alphaproteobacteria > Komagataeibacter)
Derived from the reference map by orthology, which does not show that the pathway is active here.
Only part of this genome's gene assignments is listed here.
Class: Metabolism > Carbohydrate metabolism

[Reactions]
  1D-myo-Inositol 3-phosphate => myo-Inositol. 1D-myo-Inositol 3-phosphate + H2O <=> myo-Inositol + Orthophosphate (R01187, EC 3.1.3.25). Catalysed by myo-inositol-1(or 4)-monophosphatase: impA (S101446_00045), S101446_02573.
  1-Phosphatidyl-D-myo-inositol => Inositol 1-phosphate. 1-Phosphatidyl-D-myo-inositol + H2O <=> Inositol 1-phosphate + 1,2-Diacyl-sn-glycerol (R03332, EC 3.1.4.3). Catalysed by phospholipase C: S101446_00258, S101446_03389.
  Inositol 1-phosphate => myo-Inositol. Inositol 1-phosphate + H2O <=> myo-Inositol + Orthophosphate (R01185, EC 3.1.3.25). Catalysed by myo-inositol-1(or 4)-monophosphatase: impA, S101446_02573.
  2,4,6/3,5-Pentahydroxycyclohexanone <=> 3D-3,5/4-Trihydroxycyclohexane-1,2-dione. 2,4,6/3,5-Pentahydroxycyclohexanone <=> 3D-3,5/4-Trihydroxycyclohexane-1,2-dione + H2O (R02782, EC 4.2.1.44). Catalysed by inosose dehydratase: S101446_00162.
  Glycerone phosphate => D-Glyceraldehyde 3-phosphate. D-Glyceraldehyde 3-phosphate <=> Glycerone phosphate (R01015, EC 5.3.1.1). Catalysed by triosephosphate isomerase (TIM): tpiA (S101446_01158).
  myo-Inositol 4-phosphate => myo-Inositol. myo-Inositol 4-phosphate + H2O <=> myo-Inositol + Orthophosphate (R01186, EC 3.1.3.25). Catalysed by myo-inositol-1(or 4)-monophosphatase: impA, S101446_02573.
  Phytic acid => Inositol 1,2,3,5,6-pentakisphosphate. Phytic acid + H2O <=> Inositol 1,2,3,5,6-pentakisphosphate + Orthophosphate (R03372, EC 3.1.3.26). Catalysed by 4-phytase / acid phosphatase: appA (S101446_02698).
